Organism: Solitalea canadensis DSM 3403, genome GCF_000242635.2 (Bacteroidota); 5 of 7 orthologous groups of one pathway present.

- SsuD, Pyrimidine monooxygenase RutA (COG2141; EC 1.14.99.46): SOLCA_RS13650 (WP_014681044.1, 336 aa)
  (1) uracil + FMNH2 + NADH + O2 = (Z)-3-ureidoacrylate + FMN + NAD(+) + H2O + H(+). (2) thymine + FMNH2 + NADH + O2 = (Z)-2-methylureidoacrylate + FMN + NAD(+) + H2O + H(+)
- RidA, Enamine deaminase RidA (COG0251; EC 3.5.99.10): SOLCA_RS00385 (WP_014678460.1, 162 aa), SOLCA_RS03980 (WP_014679160.1, 121 aa), SOLCA_RS10375 (WP_014680402.1, 155 aa), SOLCA_RS17015 (WP_014681701.1, 126 aa), SOLCA_RS18625 (WP_014682026.1, 129 aa), SOLCA_RS18720 (WP_014682045.1, 127 aa)
  (1) 2-iminobutanoate + H2O = 2-oxobutanoate + NH4(+). (2) 2-iminopropanoate + H2O = pyruvate + NH4(+)
- NfnB, Malonic semialdehyde reductase (COG0778; EC 1.1.1.298): SOLCA_RS18835 (WP_014682065.1, 216 aa)
  3-hydroxypropanoate + NADP(+) = 3-oxopropanoate + NADPH + H(+)
- YdfG, 3-hydroxy acid dehydrogenase (COG4221; 1.1.1.298;EC 1.1.1.381): SOLCA_RS02710 (WP_042479190.1, 252 aa), SOLCA_RS11340 (WP_014680588.1, 236 aa)
  3-hydroxypropanoate + NADP(+) = 3-oxopropanoate + NADPH + H(+); L-allo-threonine + NADP(+) = aminoacetone + CO2 + NADPH
- RutF, NADH-flavin reductase (COG1853; EC 1.5.1.42): SOLCA_RS01785 (WP_014678736.1, 298 aa), SOLCA_RS17945 (WP_014681890.1, 222 aa)
  FMNH2 + NAD(+) = FMN + NADH + 2 H(+)
Not found in this genome: PncA (COG1335), UraA (COG2233)

Pathway or system: Pyrimidine degradation.
